Biotin biosynthesis II

Organism: Brassica oleracea
Source: Plant Reactome R-BOL-1119610; GO: biotin biosynthetic process (GO:0009102)

Inferred computationally, by protein orthology, from the curated rice pathway; names of forms and residue numbers follow that pathway's proteins.

Parent pathway: Cofactor biosyntheses

Steps in order:

Step 1. 8-amino-7-oxononanoate synthase
Reaction: pimeloyl-CoA + L-Ala => 7-keto-8-aminopelargonate + CO2 + CoA-SH
Compartment: cytosol
Enzyme or catalyst: 8-amino-7-oxononanoate synthase, 8-amino-7-oxononanoate synthase activity (EC 2.3.1.47)
Where:
  L-Ala = L-alanine zwitterion
  7-keto-8-aminopelargonate = 8-amino-7-oxononanoic acid
  CoA-SH = coenzyme A(4-)
  8-amino-7-oxononanoate synthase = any of Homologues of aminotransferase (LOC_OS02G56300.1), Homologues of Threonine aldolase, Homologues of serine palmitoyltransferase 2 (LOC_OS11G31640.1)
  Homologues of aminotransferase (LOC_OS02G56300.1) = any of LOC106301665, LOC106327230
  Homologues of Threonine aldolase = any of Bo00891s060, LOC106294563, LOC106312120, Bo8g056930, LOC106343841
  Homologues of serine palmitoyltransferase 2 (LOC_OS11G31640.1) = any of LOC106313514, LOC106336155, LOC106329014
Leads to: step 2

Step 2. adenosylmethionine--8-amino-7-oxononanoate aminotransferase
Reaction: 7-keto-8-aminopelargonate + AdoMet => S-adenosyl-4-methylthio-2-oxobutanoate + 7,8-diaminopelargonate
Compartment: cytosol
Enzyme or catalyst: adenosylmethionine--8-amino-7-oxononanoate transaminase, S-adenosyl-L-methionine:8-amino-7-oxononanoate transaminase activity (EC 2.6.1.62)
Where:
  AdoMet = S-adenosyl-L-methionine zwitterion
  S-adenosyl-4-methylthio-2-oxobutanoate = S-adenosyl-4-methylthio-2-oxobutanoic acid
  7,8-diaminopelargonate = 7,8-diaminononanoic acid
  adenosylmethionine--8-amino-7-oxononanoate transaminase = any of Homologues of aminotransferase (LOC_OS05G39770.1), Homologues of aminotransferase (LOC_OS03G44150), Homologues of aminotransferase (LOC_OS08G14770.1)
  Homologues of aminotransferase (LOC_OS05G39770.1) = any of LOC106341091, Bo4g027450, LOC106335907, LOC106332232
  Homologues of aminotransferase (LOC_OS03G44150) = any of LOC106301233, LOC106314501
  Homologues of aminotransferase (LOC_OS08G14770.1) = any of LOC106344307, LOC106319268, Bo3g107490, LOC106336470

Step 3. biotin synthase
Reaction: a sulfurated sulfur donor + a sulfur donor + dethiobiotin => an unsulfurated sulfur acceptor + 9-mercaptodethiobiotin
Compartment: cytosol
Enzyme or catalyst: LOC106337155, biotin synthase activity (EC 2.8.1.6)
Leads to: step 4

Step 4. biotin synthase
Reaction: 9-mercaptodethiobiotin => Btn
Compartment: cytosol
Enzyme or catalyst: LOC106337155, biotin synthase activity (EC 2.8.1.6)
Where:
  Btn = biotin

Participating genes (21): Bo00891s060, Bo3g107490, Bo4g027450, Bo8g056930, LOC106294563, LOC106301233, LOC106301665, LOC106312120, LOC106313514, LOC106314501, LOC106319268, LOC106327230, LOC106329014, LOC106332232, LOC106335907, LOC106336155, LOC106336470, LOC106337155, LOC106341091, LOC106343841, LOC106344307